Organism: Crossiella cryophila. Proteins placed by automatic annotation (unreviewed entries).

Sub-pathway: UMP from uracil
Step 1 of 1: uracil phosphoribosyltransferase (EC 2.4.2.9). Genes: upp (HNR67_001824, A0A7W7C9B9)
  UMP + diphosphate = 5-phospho-alpha-D-ribose 1-diphosphate + uracil [RHEA:13017]

Pathway: UMP biosynthesis via salvage pathway (pyrimidine metabolism) in Crossiella cryophila.
